Glycerophospholipid metabolism in Galactobacter caseinivorans

Class: Membrane lipid metabolism. Proteins placed by automatic annotation (unreviewed entries).

Member: glycerol-3-phosphate dehydrogenase [NAD(P)(+)] (EC 1.1.1.94); glycerol-3-phosphate dehydrogenase (NAD(+)) (EC 1.1.1.8). Genes: gpsA (DWQ67_11240, A0A496PGR0)
  sn-glycerol 3-phosphate + NAD(+) = dihydroxyacetone phosphate + NADH + H(+) [RHEA:11092]
  sn-glycerol 3-phosphate + NADP(+) = dihydroxyacetone phosphate + NADPH + H(+) [RHEA:11096]
